Organism: Streptococcus rubneri. Proteins placed by automatic annotation (unreviewed entries).

Sub-pathway: UMP from uracil
Step 1 of 1: uracil phosphoribosyltransferase (EC 2.4.2.9). Genes: upp (E5S68_05335, A0A4Z1DZR3)
  UMP + diphosphate = 5-phospho-alpha-D-ribose 1-diphosphate + uracil [RHEA:13017]

Sub-pathway: UMP from uridine
Step 1 of 1: uridine/cytidine kinase (EC 2.7.1.48). Genes: udk (E5S68_01555, A0A4Z1DTU7)
  cytidine + ATP = CMP + ADP + H(+) [RHEA:24674]
  uridine + ATP = UMP + ADP + H(+) [RHEA:16825]

Pathway: UMP biosynthesis via salvage pathway (pyrimidine metabolism) in Streptococcus rubneri.
